Organism: Burkholderia gladioli BSR3. Proteins placed by automatic annotation (unreviewed entries).

Member: cysteine desulfurase (EC 2.8.1.7). Genes: iscS (bgla_1g27950, F2LBN5)
  (sulfur carrier)-H + L-cysteine = (sulfur carrier)-SH + L-alanine [RHEA:43892]

Pathway: iron-sulfur cluster biosynthesis (cofactor biosynthesis) in Burkholderia gladioli BSR3.
